(S)-3-hydroxy-3-methylglutaryl-CoA degradation in Anas zonorhyncha

Class: Metabolic intermediate metabolism. Proteins placed by automatic annotation (unreviewed entries).

Sub-pathway: acetoacetate from (S)-3-hydroxy-3-methylglutaryl-CoA
Step 1 of 1: hydroxymethylglutaryl-CoA lyase (EC 4.1.3.4). Genes: ENSAZOG00000001014.1 (A0A8B9U1L0), ENSAZOG00000005409.1 (A0A8B9UJW5)
  (3S)-3-hydroxy-3-methylglutaryl-CoA = acetoacetate + acetyl-CoA [RHEA:24404]
